Organism: Ceratophyllum demersum
Source: MapMan bin assignment (PLAZA 5.0)

Genes assigned to this bin (2):
- CDE06G1283
- CDE07G1002

MapMan bin: Phytohormone action > abscisic acid > biosynthesis > abscisic aldehyde oxidase
Identifier: 11.1.1.7
Parent bin: Phytohormone action > abscisic acid > biosynthesis
